One subsystem of KBase model GCF_000970325.1, a genome-scale metabolic model of Methanococcoides methylutens MM1: 3 reactions and 2 genes.
The model file names no subsystems; reactions are grouped by the subsystem or pathway that their identifiers have in BiGG, VMH, KEGG or MetaCyc, so a group may be only a fragment of its pathway.

1. 1D-myo-Inositol 1-phosphate phosphohydrolase, EC 3.1.3.25
   H2O + Inositol 1-phosphate => Phosphate + L-Inositol  (cytosol)
   Genes: MCMEM_RS05255

2. myo-Inositol-1-phosphate synthase
   Inositol 1-phosphate <=> D-glucose-6-phosphate  (cytosol)
   Genes: MCMEM_RS02825

3. 1D-myo-Inositol 4-phosphate phosphohydrolase, EC 3.1.3.25
   H2O + Inositol 4-phosphate => Phosphate + L-Inositol  (cytosol)
   Genes: MCMEM_RS05255

Genes: MCMEM_RS05255, MCMEM_RS02825

Subsystem: Inositol phosphate metabolism